A KEGG organism pathway
Organism: Prescottella soli (Prokaryotes > Bacteria > Actinomycetota > Prescottella)
Genes are placed on KEGG's reference pathway by orthology. The organism may not use every step.
Only part of this genome's gene assignments is listed here.

Genes:
* ligA (ABI214_22500): DNA ligase (NAD+) [K01972; EC 6.5.1.2]
* polA (ABI214_00995): DNA polymerase I [K02335; EC 2.7.7.7]
* pcrA (ABI214_07595): DNA helicase PcrA [K03657; EC 5.6.2.4]
* uvrA (ABI214_01095): excinuclease ABC subunit A [K03701]
* uvrB (ABI214_01055): excinuclease ABC subunit B [K03702]
* uvrC (ABI214_02845): excinuclease ABC subunit C [K03703]
* mfd (ABI214_06995): transcription-repair coupling factor (superfamily II helicase) [K03723; EC 5.6.2.4]

The pathway described above: Nucleotide excision repair - Prescottella soli
KEGG pathway psow03420
Class: Genetic Information Processing > Replication and repair
